Organism: Pedobacter frigidisoli. Proteins placed by automatic annotation (unreviewed entries).

Sub-pathway: FMN from riboflavin (ATP route)
Step 1 of 1: riboflavin kinase (EC 2.7.1.26); FAD synthase (EC 2.7.7.2). Genes: EZ449_10575 (A0A4R0P3R9)
  riboflavin + ATP = FMN + ADP + H(+) [RHEA:14357]
  FMN + ATP + H(+) = FAD + diphosphate [RHEA:17237]

Pathway: FMN biosynthesis (cofactor biosynthesis) in Pedobacter frigidisoli.
